Organism: Candidatus Nitricoxidivorans perseverans, genome GCA_030246985.1 (Betaproteobacteria); 6 of 8 orthologous groups of one pathway present.

- PlsC, 1-acyl-sn-glycerol-3-phosphate acyltransferase (COG0204; EC 2.3.1.51): OHM77_07650 (WIM04583.1, 251 aa)
  a 1-acyl-sn-glycero-3-phosphate + an acyl-CoA = a 1,2-diacyl-sn-glycero-3-phosphate + CoA
- CdsA, CDP-diglyceride synthetase (COG0575; EC 2.7.7.41): OHM77_02620 (WIM06208.1, 252 aa)
  a 1,2-diacyl-sn-glycero-3-phosphate + CTP + H(+) = a CDP-1,2-diacyl-sn-glycerol + diphosphate
- Cls, Phosphatidylserine/phosphatidylglycerophosphate/cardiolipin synthase (COG1502; EC 2.7.8.8): OHM77_05775 (WIM06773.1, 191 aa), OHM77_08485 (WIM04736.1, 393 aa)
  a CDP-1,2-diacyl-sn-glycerol + L-serine = a 1,2-diacyl-sn-glycero-3-phospho-L-serine + CMP + H(+)
- Psd, Phosphatidylserine decarboxylase (COG0688; EC 4.1.1.65): OHM77_12660 (WIM05514.1, 212 aa)
  a 1,2-diacyl-sn-glycero-3-phospho-L-serine + H(+) = a 1,2-diacyl-sn-glycero-3-phosphoethanolamine + CO2
- PgsA, Phosphatidylglycerophosphate synthase (COG0558; EC 2.7.8.5): OHM77_03230 (WIM06315.1, 187 aa)
  a CDP-1,2-diacyl-sn-glycerol + sn-glycerol 3-phosphate = a 1,2-diacyl-sn-glycero-3-phospho-(1'-sn-glycero-3'-phosphate) + CMP + H(+)
- PgpA, Phosphatidylglycerophosphatase A (COG1267; EC 3.1.3.27): OHM77_09800 (WIM04987.1, 183 aa)
  a 1,2-diacyl-sn-glycero-3-phospho-(1'-sn-glycero-3'-phosphate) + H2O = a 1,2-diacyl-sn-glycero-3-phospho-(1'-sn-glycerol) + phosphate
Not found in this genome: PlsB (COG2937), PgpB (COG0671)

Pathway or system: Phospholipid biosynthesis.
